L-lysine biosynthesis via DAP pathway in Acidiphilium multivorum AIU301

Class: Amino-acid biosynthesis. Proteins placed by automatic annotation (unreviewed entries).

Sub-pathway: (S)-tetrahydrodipicolinate from L-aspartate
Step 1 of 4: aspartate kinase (EC 2.7.2.4). Genes: lysC (ACMV_08790, F0J5H7)
  L-aspartate + ATP = 4-phospho-L-aspartate + ADP [RHEA:23776]
Step 3 of 4: 4-hydroxy-tetrahydrodipicolinate synthase (EC 4.3.3.7). Genes: dapA (ACMV_21510, F0J0D8)
  L-aspartate 4-semialdehyde + pyruvate = (2S,4S)-4-hydroxy-2,3,4,5-tetrahydrodipicolinate + H2O + H(+) [RHEA:34171]
Step 4 of 4: 4-hydroxy-tetrahydrodipicolinate reductase (EC 1.17.1.8). Genes: dapB (ACMV_08360, F0J5D4)
  (S)-2,3,4,5-tetrahydrodipicolinate + NAD(+) + H2O = (2S,4S)-4-hydroxy-2,3,4,5-tetrahydrodipicolinate + NADH + H(+) [RHEA:35323]
  (S)-2,3,4,5-tetrahydrodipicolinate + NADP(+) + H2O = (2S,4S)-4-hydroxy-2,3,4,5-tetrahydrodipicolinate + NADPH + H(+) [RHEA:35331]

Sub-pathway: LL-2,6-diaminopimelate from (S)-tetrahydrodipicolinate (succinylase route)
Step 1 of 3: 2,3,4,5-tetrahydropyridine-2,6-dicarboxylate N-succinyltransferase (EC 2.3.1.117). Genes: dapD (ACMV_15760, F0IYR3)
  (S)-2,3,4,5-tetrahydrodipicolinate + succinyl-CoA + H2O = (S)-2-succinylamino-6-oxoheptanedioate + CoA [RHEA:17325]
Step 3 of 3: succinyl-diaminopimelate desuccinylase (EC 3.5.1.18). Genes: dapE (ACMV_15770, F0IYR4)
  N-succinyl-(2S,6S)-2,6-diaminopimelate + H2O = (2S,6S)-2,6-diaminopimelate + succinate [RHEA:22608]

Sub-pathway: DL-2,6-diaminopimelate from LL-2,6-diaminopimelate
Step 1 of 1: diaminopimelate epimerase (EC 5.1.1.7). Genes: dapF (ACMV_28180, F0J424)
  (2S,6S)-2,6-diaminopimelate = meso-2,6-diaminopimelate [RHEA:15393]

Sub-pathway: L-lysine from DL-2,6-diaminopimelate
Step 1 of 1: diaminopimelate decarboxylase (EC 4.1.1.20). Genes: lysA (ACMV_11280, F0IX65)
  meso-2,6-diaminopimelate + H(+) = L-lysine + CO2 [RHEA:15101]
